MapMan bin: Solute transport > carrier-mediated transport > DMT superfamily > NST-TPT group > nucleotide sugar transporter (GONST1/2/3/4)
Species: Salvia bowleyana
Database: MapMan bin assignment (PLAZA 5.0)
Identifier: 24.2.1.1.4
Parent bin: Solute transport > carrier-mediated transport > DMT superfamily > NST-TPT group

Genes assigned to this bin (2):
- SalBow8G3542
- SalBow6G4541
